Organism: Sporomusa malonica. Proteins placed by automatic annotation (unreviewed entries).

Sub-pathway: formate from pyruvate
Step 1 of 1: formate C-acetyltransferase (EC 2.3.1.54). Genes: SAMN04488500_101384 (A0A1W1YIQ5)
  formate + acetyl-CoA = pyruvate + CoA [RHEA:11844]

Pathway: pyruvate fermentation (fermentation) in Sporomusa malonica.
